Pathway: Terpenoid backbone biosynthesis - Paenarthrobacter sp. GOM3
KEGG pathway pago00900
Organism: Paenarthrobacter sp. GOM3 (Prokaryotes > Bacteria > Actinomycetota > Paenarthrobacter)
Genes are placed on KEGG's reference pathway by orthology. The organism may not use every step.
Class: Metabolism > Metabolism of terpenoids and polyketides

Terpenoids, also known as isoprenoids, are a large class of natural products consisting of isoprene (C5) units. There are two biosynthetic pathways, the mevalonate pathway and the non-mevalonate pathway or the MEP/DOXP pathway, for the terpenoid building blocks: isopentenyl diphosphate (IPP) and dimethylallyl diphosphate (DMAPP). The action of prenyltransferases then generates higher-order building blocks: geranyl diphosphate (GPP), farsenyl diphosphate (FPP), and geranylgeranyl diphosphate (GGPP), which are the precursors of monoterpenoids (C10), sesquiterpenoids (C15), and diterpenoids (C20), respectively. Condensation of these building blocks gives rise to the precursors of sterols (C30) and carotenoids (C40). The MEP/DOXP pathway is absent in higher animals and fungi, but in green plants the MEP/DOXP and mevalonate pathways co-exist in separate cellular compartments. The MEP/DOXP pathway, operating in the plastids, is responsible for the formation of essential oil monoterpenes and linalyl acetate, some sesquiterpenes, diterpenes, and carotenoids and phytol. The mevalonate pathway, operating in the cytosol, gives rise to triterpenes, sterols, and most sesquiterpenes.

[C5 isoprenoid biosynthesis, non-mevalonate pathway (module M00096, complete in this genome)]
1. D-Glyceraldehyde 3-phosphate + Pyruvate <=> 1-Deoxy-D-xylulose 5-phosphate. Pyruvate + D-Glyceraldehyde 3-phosphate <=> 1-Deoxy-D-xylulose 5-phosphate + CO2 (R05636, EC 2.2.1.7). Catalysed by 1-deoxy-D-xylulose-5-phosphate synthase: dxs (IRJ34_08965).
2. 1-Deoxy-D-xylulose 5-phosphate => 2-C-Methyl-D-erythritol 4-phosphate. 2-C-Methyl-D-erythritol 4-phosphate + NADP+ <=> 1-Deoxy-D-xylulose 5-phosphate + NADPH + H+ (R05688, EC 1.1.1.267). Catalysed by 1-deoxy-D-xylulose-5-phosphate reductoisomerase: dxr (IRJ34_07725).
3. 2-C-Methyl-D-erythritol 4-phosphate => 4-(Cytidine 5'-diphospho)-2-C-methyl-D-erythritol. 2-C-Methyl-D-erythritol 4-phosphate + CTP <=> 4-(Cytidine 5'-diphospho)-2-C-methyl-D-erythritol + Diphosphate (R05633, EC 2.7.7.60). Catalysed by 2-C-methyl-D-erythritol 4-phosphate cytidylyltransferase: ispD (IRJ34_04040).
4. 4-(Cytidine 5'-diphospho)-2-C-methyl-D-erythritol => 2-Phospho-4-(cytidine 5'-diphospho)-2-C-methyl-D-erythritol. 4-(Cytidine 5'-diphospho)-2-C-methyl-D-erythritol + ATP <=> 2-Phospho-4-(cytidine 5'-diphospho)-2-C-methyl-D-erythritol + ADP (R05634, EC 2.7.1.148). Catalysed by 4-diphosphocytidyl-2-C-methyl-D-erythritol kinase: IRJ34_06460.
5. 2-Phospho-4-(cytidine 5'-diphospho)-2-C-methyl-D-erythritol => 2-C-Methyl-D-erythritol 2,4-cyclodiphosphate. 2-Phospho-4-(cytidine 5'-diphospho)-2-C-methyl-D-erythritol <=> 2-C-Methyl-D-erythritol 2,4-cyclodiphosphate + CMP (R05637, EC 4.6.1.12). Catalysed by 2-C-methyl-D-erythritol 2,4-cyclodiphosphate synthase: ispF (IRJ34_04045).
6. 2-C-Methyl-D-erythritol 2,4-cyclodiphosphate => 1-Hydroxy-2-methyl-2-butenyl 4-diphosphate. 2-C-Methyl-D-erythritol 2,4-cyclodiphosphate + 2 Reduced ferredoxin <=> 1-Hydroxy-2-methyl-2-butenyl 4-diphosphate + H2O + 2 Oxidized ferredoxin (R08689, EC 1.17.7.1). Catalysed by (E)-4-hydroxy-3-methylbut-2-enyl-diphosphate synthase: ispG (IRJ34_07740). Alternatively: 1-Hydroxy-2-methyl-2-butenyl 4-diphosphate + H2O + Oxidized flavodoxin <=> 2-C-Methyl-D-erythritol 2,4-cyclodiphosphate + Reduced flavodoxin (R10859, EC 1.17.7.3). Catalysed by (E)-4-hydroxy-3-methylbut-2-enyl-diphosphate synthase: ispG.
7. 1-Hydroxy-2-methyl-2-butenyl 4-diphosphate => Isopentenyl diphosphate. 1-Hydroxy-2-methyl-2-butenyl 4-diphosphate + 2 Reduced ferredoxin + 2 H+ <=> Isopentenyl diphosphate + 2 Oxidized ferredoxin + H2O (R05884, EC 1.17.7.4). Catalysed by 4-hydroxy-3-methylbut-2-en-1-yl diphosphate reductase: IRJ34_14105.
8. Isopentenyl diphosphate <=> Dimethylallyl diphosphate (R01123, EC 5.3.3.2). Catalysed by isopentenyl-diphosphate Delta-isomerase: idi (IRJ34_01475).

[C10-C20 isoprenoid biosynthesis, bacteria (module M00364, complete in this genome)]
1. Dimethylallyl diphosphate + Isopentenyl diphosphate => Geranyl diphosphate. Dimethylallyl diphosphate + Isopentenyl diphosphate <=> Diphosphate + Geranyl diphosphate (R01658, EC 2.5.1.1). Catalysed by geranylgeranyl diphosphate synthase, type I: IRJ34_08495; geranylgeranyl diphosphate synthase, type II: IRJ34_01470.
2. Geranyl diphosphate + Isopentenyl diphosphate => trans,trans-Farnesyl diphosphate. Geranyl diphosphate + Isopentenyl diphosphate <=> Diphosphate + trans,trans-Farnesyl diphosphate (R02003, EC 2.5.1.10). Catalysed by geranylgeranyl diphosphate synthase, type I: IRJ34_08495; geranylgeranyl diphosphate synthase, type II: IRJ34_01470.
3. trans,trans-Farnesyl diphosphate + Isopentenyl diphosphate => Geranylgeranyl diphosphate. trans,trans-Farnesyl diphosphate + Isopentenyl diphosphate <=> Diphosphate + Geranylgeranyl diphosphate (R02061, EC 2.5.1.29). Catalysed by geranylgeranyl diphosphate synthase, type I: IRJ34_08495; geranylgeranyl diphosphate synthase, type II: IRJ34_01470.

[Further reactions]
- Acetyl-CoA <=> Acetoacetyl-CoA. 2 Acetyl-CoA <=> CoA + Acetoacetyl-CoA (R00238, EC 2.3.1.9). Catalysed by acetyl-CoA C-acetyltransferase: IRJ34_01975, IRJ34_06190, IRJ34_10670, IRJ34_10815, IRJ34_14825.
- Geranyl diphosphate + Isopentenyl diphosphate => 2-cis,6-trans-Farnesyl diphosphate. Geranyl diphosphate + Isopentenyl diphosphate <=> 2-cis,6-trans-Farnesyl diphosphate + Diphosphate (R08528, EC 2.5.1.68). Catalysed by short-chain Z-isoprenyl diphosphate synthase: IRJ34_06255.
- 1-Hydroxy-2-methyl-2-butenyl 4-diphosphate => Dimethylallyl diphosphate. Dimethylallyl diphosphate + 2 Oxidized ferredoxin + H2O <=> 1-Hydroxy-2-methyl-2-butenyl 4-diphosphate + 2 Reduced ferredoxin + 2 H+ (R08210, EC 1.17.7.4). Catalysed by 4-hydroxy-3-methylbut-2-en-1-yl diphosphate reductase: IRJ34_14105.
- trans,trans-Farnesyl diphosphate => di-trans,poly-cis-Undecaprenyl diphosphate. trans,trans-Farnesyl diphosphate + 8 Isopentenyl diphosphate <=> di-trans,poly-cis-Undecaprenyl diphosphate + 8 Diphosphate (R06447, EC 2.5.1.31). Catalysed by undecaprenyl diphosphate synthase: IRJ34_11230.

[Compounds on the reference map, across all species]
Pyruvate; Acetyl-CoA; D-Glyceraldehyde 3-phosphate; Isopentenyl diphosphate; Dimethylallyl diphosphate; Acetoacetyl-CoA; Geranyl diphosphate; Geranylgeranyl diphosphate; (S)-3-Hydroxy-3-methylglutaryl-CoA; (R)-Mevalonate; trans,trans-Farnesyl diphosphate; (R)-5-Phosphomevalonate; (2E,6E)-Farnesol; (R)-5-Diphosphomevalonate; all-trans-Hexaprenyl diphosphate; cis-1,4-Polyisoprene; 2-trans,6-trans-Farnesal; all-trans-Nonaprenyl diphosphate; all-trans-Octaprenyl diphosphate; all-trans-Heptaprenyl diphosphate; all-trans-Pentaprenyl diphosphate; Protein C-terminal S-farnesyl-L-cysteine; di-trans,poly-cis-Undecaprenyl diphosphate; Protein C-terminal S-farnesyl-L-cysteine methyl ester; Phytyl diphosphate; ditrans,polycis-Polyprenyl diphosphate; Polyprenol; 2-C-Methyl-D-erythritol 4-phosphate; 4-(Cytidine 5'-diphospho)-2-C-methyl-D-erythritol; 2-Phospho-4-(cytidine 5'-diphospho)-2-C-methyl-D-erythritol; 1-Deoxy-D-xylulose 5-phosphate; 2-C-Methyl-D-erythritol 2,4-cyclodiphosphate; 1-Hydroxy-2-methyl-2-butenyl 4-diphosphate; Isoprene; 2-cis,6-trans-Farnesyl diphosphate; all-trans-Decaprenyl diphosphate; trans,octacis-Decaprenyl diphosphate; Farnesylcysteine; 2-cis,6-cis-Farnesyl diphosphate; tritrans,heptacis-Undecaprenyl diphosphate; trans,polycis-Polyprenyl diphosphate; S-Farnesyl protein; trans,trans-Farnesyl phosphate; Isopentenyl phosphate; (R)-Mevalonate 3-phosphate; (R)-Mevalonate 3,5-bisphosphate; trans-Anhydromevalonate 5-phosphate

[Modules complete in this genome]
- C10-C20 isoprenoid biosynthesis, bacteria (M00364)
- C10-C20 isoprenoid biosynthesis, archaea (M00365)
- C5 isoprenoid biosynthesis, non-mevalonate pathway (M00096)

[Related pathways]
- Glycolysis / Gluconeogenesis; Ubiquinone and other terpenoid-quinone biosynthesis; Cysteine and methionine metabolism
